Organism: Propionibacterium freudenreichii subsp. shermanii CIRM-BIA1. Proteins placed by automatic annotation (unreviewed entries).

Sub-pathway: acetyl-CoA from acetate
Step 1 of 2: acetate kinase (EC 2.7.2.1). Genes: ackA (PFREUD_00690, D7GHJ7)
  acetate + ATP = acetyl phosphate + ADP [RHEA:11352]

Pathway: acetyl-CoA biosynthesis (metabolic intermediate biosynthesis) in Propionibacterium freudenreichii subsp. shermanii CIRM-BIA1.
